Xylan Metabolism in Streptacidiphilus melanogenes NBRC 103184
Subsystem of EMBL GEMs Streptacidiphilus melanogenes NBRC 103184, a genome-scale metabolic model of Streptacidiphilus melanogenes NBRC 103184. It holds 4 reactions and 2 genes.
The model file names no subsystems; reactions are grouped by the subsystem or pathway that their identifiers have in BiGG, VMH, KEGG or MetaCyc, so a group may be only a fragment of its pathway.

reaction | equation | compartment | EC | gene rule | PMID
GLCURS1: Alpha-glucuronidase, de-branching xylan | H2O + Xylan (4 backbone units, 1 glcur side chain) <=> D-Glucuronate + Xylotetraose | cytosol | - | - | -
XYLOS1: Exo-xylosidase | 3 H2O + Xylotetraose <=> 4 D-Xylose | cytosol | - | WP_042378546.1 or WP_084725120.1 | -
XYLOS2: Exo-xylosidase | 2 H2O + Xylotriose <=> 3 D-Xylose | cytosol | - | WP_042378546.1 or WP_084725120.1 | -
XYLOS3: Exo-xylosidase | H2O + Xylobiose <=> 2 D-Xylose | cytosol | - | WP_042378546.1 or WP_084725120.1 | -